Organism: Physcomitrium patens
Source: MapMan bin assignment (MapMan store resource 542)

Genes assigned to this bin (4):
pp3c13_13363v3.1, pp3c13_13620v3.1, pp3c3_18370v3.1, pp3c3_18420v3.1

MapMan bin: Protein biosynthesis > translation initiation > Pre-Initiation Complex (PIC) module > eIF1 PIC assembly factor activity > assembly factor (eIF1A)
Identifier: 17.3.1.1.2
Parent bin: Protein biosynthesis > translation initiation > Pre-Initiation Complex (PIC) module > eIF1 PIC assembly factor activity
